AGORA2 Ruminococcus flavefaciens FD 1: Citric acid cycle
Organism: Ruminococcus flavefaciens FD 1
16 reactions and 11 genes.

- Citrate <=> cis-Aconitate + H2O in the cytosol. aconitase (half-reaction A, Citrate hydro-lyase) (EC 4.2.1.3), encoded by g.2724.peg.2143.
- cis-Aconitate + H2O <=> Isocitrate in the cytosol. aconitase (half-reaction B, Isocitrate hydro-lyase) (EC 4.2.1.3), encoded by g.2724.peg.2143.
- Isocitrate + NADP+ => 2-Oxoglutarate + CO2 + NADPH in the cytosol. Isocitrate Dehydrogenase (NADP) (EC 1.1.1.42), encoded by 641112.4.3014_7.peg or 641112.4.3259_7.peg.
- CO2 + Reduced ferredoxin + Succinyl-CoA <=> 2-Oxoglutarate + CoA + Oxidized ferredoxin + H+ in the cytosol. 2-oxoglutarate synthase (rev) (EC 1.2.7.3), encoded by 641112.4.400_14.peg.
- Citrate => Acetate + Oxaloacetate in the cytosol. Citrate Lyase (EC 4.1.3.6), encoded by g.2724.peg.3944.
- L-malate + NAD+ <=> H+ + NADH + Oxaloacetate in the cytosol. Malate Dehydrogenase (EC 1.1.1.299, 1.1.1.37), no gene assigned.
- ITP(3-) + Oxaloacetate => CO2 + IDP(3-) + Phosphoenolpyruvate in the cytosol. ITP oxaloacetate carboxy lyase adding ITP phosphoenolpyruvate forming, irreversible, encoded by g.2724.peg.1991.
- ATP + Oxaloacetate <=> ADP + CO2 + Phosphoenolpyruvate in the cytosol. phosphoenolpyruvate carboxykinase (EC 4.1.1.49), no gene assigned.
- Citrate + CoA + H+ <=> Acetyl-CoA + H2O + Oxaloacetate in the cytosol. Oxaloacetate synthase, reversible (EC 2.3.3.1, 2.3.3.3, 4.1.3.7), encoded by 641112.4.2045.peg or 641112.4.3013.peg or 641112.4.3055.peg or 641112.4.3560.peg.
- FADH2 + Ubiquinone-8 <=> FAD + Ubiquinol-8 in the cytosol. succinate dehyrdogenase (EC 1.3.99.1), no gene assigned.
- Fumarate + Menaquinol 8 => Menaquinone 8 + Succinate in the cytosol. fumarate reductase (EC 1.3.99.1), no gene assigned.
- FAD + Succinate <=> FADH2 + Fumarate in the cytosol. succinate dehydrogenase (EC 1.3.5.2), no gene assigned.
- 2-Demethylmenaquinol 8 + Fumarate => 2-Demethylmenaquinone 8 + Succinate in the cytosol. fumarate reductase (EC 1.3.99.1), no gene assigned.
- Ubiquinone-8 + Succinate => Fumarate + Ubiquinol-8 in the cytosol. succinate dehydrogenase (irreversible) (EC 1.3.5.2), no gene assigned.
- Fumarate + Ubiquinol-8 => Ubiquinone-8 + Succinate in the cytosol. fumarate reductase (EC 1.3.99.1), no gene assigned.
- Fumarate + H2O <=> L-malate in the cytosol. Fumarase (EC 4.2.1.2), encoded by 641112.4.3257_36.peg.